L-histidine biosynthesis in Fodinibius roseus

Class: Amino-acid biosynthesis. Proteins placed by automatic annotation (unreviewed entries).

Sub-pathway: L-histidine from 5-phospho-alpha-D-ribose 1-diphosphate
Step 1 of 9: ATP phosphoribosyltransferase (EC 2.4.2.17). Genes: hisG (SAMN05443144_11286, A0A1M5E0K9)
  1-(5-phospho-beta-D-ribosyl)-ATP + diphosphate = 5-phospho-alpha-D-ribose 1-diphosphate + ATP [RHEA:18473]
Step 3 of 9: phosphoribosyl-AMP cyclohydrolase (EC 3.5.4.19); phosphoribosyl-ATP diphosphatase (EC 3.6.1.31). Genes: hisI (SAMN05443144_12256, A0A1M5I7F0)
  1-(5-phospho-beta-D-ribosyl)-5'-AMP + H2O = 1-(5-phospho-beta-D-ribosyl)-5-[(5-phospho-beta-D-ribosylamino)methylideneamino]imidazole-4-carboxamide [RHEA:20049]
  1-(5-phospho-beta-D-ribosyl)-ATP + H2O = 1-(5-phospho-beta-D-ribosyl)-5'-AMP + diphosphate + H(+) [RHEA:22828]
Step 4 of 9: 1-(5-phosphoribosyl)-5-[(5-phosphoribosylamino)methylideneamino]imidazole-4-carboxamide isomerase (EC 5.3.1.16). Genes: hisA (SAMN05443144_12260, A0A1M5I7S5)
  1-(5-phospho-beta-D-ribosyl)-5-[(5-phospho-beta-D-ribosylamino)methylideneamino]imidazole-4-carboxamide = 5-[(5-phospho-1-deoxy-D-ribulos-1-ylimino)methylamino]-1-(5-phospho-beta-D-ribosyl)imidazole-4-carboxamide [RHEA:15469]
Step 5 of 9: imidazole glycerol-phosphate synthase (EC 4.3.2.10). Genes: hisF (SAMN05443144_12257, A0A1M5I7M8)
  5-[(5-phospho-1-deoxy-D-ribulos-1-ylimino)methylamino]-1-(5-phospho-beta-D-ribosyl)imidazole-4-carboxamide + L-glutamine = D-erythro-1-(imidazol-4-yl)glycerol 3-phosphate + 5-amino-1-(5-phospho-beta-D-ribosyl)imidazole-4-carboxamide + L-glutamate + H(+) [RHEA:24793]
Step 5 of 9: imidazole glycerol-phosphate synthase (EC 4.3.2.10); glutaminase (EC 3.5.1.2). Genes: hisH (SAMN05443144_11291, A0A1M5E0J6)
  5-[(5-phospho-1-deoxy-D-ribulos-1-ylimino)methylamino]-1-(5-phospho-beta-D-ribosyl)imidazole-4-carboxamide + L-glutamine = D-erythro-1-(imidazol-4-yl)glycerol 3-phosphate + 5-amino-1-(5-phospho-beta-D-ribosyl)imidazole-4-carboxamide + L-glutamate + H(+) [RHEA:24793]
  L-glutamine + H2O = L-glutamate + NH4(+) [RHEA:15889]
Step 6 of 9: imidazoleglycerol-phosphate dehydratase (EC 4.2.1.19). Genes: hisB (SAMN05443144_11290, A0A1M5E0Y9)
  D-erythro-1-(imidazol-4-yl)glycerol 3-phosphate = 3-(imidazol-4-yl)-2-oxopropyl phosphate + H2O [RHEA:11040]
Step 7 of 9: histidinol-phosphate transaminase (EC 2.6.1.9). Genes: hisC (SAMN05443144_11289, A0A1M5E0B2)
  L-histidinol phosphate + 2-oxoglutarate = 3-(imidazol-4-yl)-2-oxopropyl phosphate + L-glutamate [RHEA:23744]
Step 9 of 9: histidinol dehydrogenase (EC 1.1.1.23). Genes: hisD (SAMN05443144_11288, A0A1M5E0A0)
  L-histidinol + 2 NAD(+) + H2O = L-histidine + 2 NADH + 3 H(+) [RHEA:20641]
